# Protein translocation > nucleus > nucleocytoplasmic transport > nuclear pore complex (NPC) > linker subcomplex > scaffold nucleoporin (NUP88)

Organism: Oryza sativa ssp. japonica
Source: MapMan bin assignment (PLAZA 5.0)

Genes assigned to this bin (1):
- LOC4336930 (nuclear pore complex protein NUP88)

Identifier: 23.5.1.1.3.2
Parent bin: Protein translocation > nucleus > nucleocytoplasmic transport > nuclear pore complex (NPC) > linker subcomplex
